Pathway: Glycosphingolipid biosynthesis - globo and isoglobo series - Marasmius oreades (fairy-ring mushroom)
KEGG pathway more00603
Organism: Marasmius oreades (fairy-ring mushroom) (Eukaryotes > Fungi > Basidiomycetes > Agaricomycetes)
Genes are placed on KEGG's reference pathway by orthology. The organism may not use every step.
Class: Metabolism > Glycan biosynthesis and metabolism

[Reactions]
Globotriaosylceramide => Lactosylceramide. H2O + Globotriaosylceramide <=> D-Galactose + Lactosylceramide (R05961, EC 3.2.1.22). Catalysed by alpha-galactosidase: E1B28_000748 (66069824), E1B28_009225 (66078301), E1B28_012094 (66081169), E1B28_013580 (66082655).
Globoside => Globotriaosylceramide. H2O + Globoside <=> N-Acetyl-D-galactosamine + Globotriaosylceramide (R05963, EC 3.2.1.52). Catalysed by hexosaminidase: E1B28_012769 (66081844), E1B28_012808 (66081883), E1B28_012811 (66081886).
